A KEGG organism pathway
Organism: Mycolicibacterium madagascariense (Prokaryotes > Bacteria > Actinomycetota > Mycolicibacterium)
The steps and any description are KEGG's general ones. This genome's genes are matched to them by orthology.

Genes:
  MMAD_50690: ABC transporter substrate-binding protein [K02424]
  rpoD (MMAD_23570): RNA polymerase sigma factor SigA [K03086]

This pathway is Flagellar assembly - Mycolicibacterium madagascariense.
KEGG pathway mmag02040
Class: Cellular Processes > Cell motility
